Cellular respiration > oxidative phosphorylation > cytochrome c > cytochrome c protein
Ananas comosus, MapMan bin assignment (PLAZA 5.0)

Identifier: 2.4.4.1
Parent bin: Cellular respiration > oxidative phosphorylation > cytochrome c

Genes assigned to this bin (2):
- LOC109710001 (cytochrome c)
- LOC109717211 (cytochrome c-like)
